Organism: Marinobacter excellens LAMA 842. Proteins placed by automatic annotation (unreviewed entries).

Sub-pathway: S-adenosyl-L-methionine from L-methionine
Step 1 of 1: methionine adenosyltransferase (EC 2.5.1.6). Genes: metK (J122_2612, A0A137S8K5)
  L-methionine + ATP + H2O = S-adenosyl-L-methionine + phosphate + diphosphate [RHEA:21080]

Pathway: S-adenosyl-L-methionine biosynthesis (amino-acid biosynthesis) in Marinobacter excellens LAMA 842.
